L-arginine biosynthesis in Anopheles quadriannulatus

Class: Amino-acid biosynthesis. Proteins placed by automatic annotation (unreviewed entries).

Sub-pathway: L-arginine from L-ornithine and carbamoyl phosphate
Step 2 of 3: argininosuccinate synthase (EC 6.3.4.5). Genes: AQUA000148 (A0A182WRJ6)
  L-citrulline + L-aspartate + ATP = 2-(N(omega)-L-arginino)succinate + AMP + diphosphate + H(+) [RHEA:10932]
